Pathway: Phenylalanine metabolism - Gluconacetobacter diazotrophicus PA1 5 (Brazil)
KEGG pathway gdi00360
Organism: Gluconacetobacter diazotrophicus PA1 5 (Brazil) (Prokaryotes > Bacteria > Alphaproteobacteria > Gluconacetobacter)
The steps and any description are KEGG's general ones. This genome's genes are matched to them by orthology.
Class: Metabolism > Amino acid metabolism

## Reactions
* 2-Hydroxy-2,4-pentadienoate => 4-Hydroxy-2-oxopentanoate. 2-Hydroxy-2,4-pentadienoate + H2O <=> 4-Hydroxy-2-oxopentanoate (R02601, EC 4.2.1.80). Catalysed by 2-keto-4-pentenoate hydratase: mhpD (GDI2732).
* Phenylpyruvate <=> L-Phenylalanine. L-Phenylalanine + 2-Oxoglutarate <=> Phenylpyruvate + L-Glutamate (R00694, EC 2.6.1.1, 2.6.1.9). Catalysed by aspartate aminotransferase: GDI3125, aatA (GDI3126); histidinol-phosphate aminotransferase: GDI0282.
* D-Phenylalanine => Phenylpyruvate. D-Phenylalanine + H2O + Quinone <=> Phenylpyruvate + Ammonia + Hydroquinone (R01374, EC 1.4.5.1). Catalysed by D-amino-acid dehydrogenase: dadA (GDI0709), dadA (GDI2422).
* 2-Phenylacetamide => Phenylacetic acid. 2-Phenylacetamide + H2O <=> Phenylacetic acid + Ammonia (R02540, EC 3.5.1.4). Catalysed by amidase: Gln (GDI3617).
* L-Phenylalanine => Phenethylamine. L-Phenylalanine <=> Phenethylamine + CO2 (R00699, EC 4.1.1.28). Catalysed by aromatic-L-amino-acid/L-tryptophan decarboxylase: GDI1891.
* Phenethylamine <=> Phenylacetaldehyde. Phenethylamine + Oxygen + H2O <=> Phenylacetaldehyde + Ammonia + Hydrogen peroxide (R02613, EC 1.4.3.4). Catalysed by monoamine oxidase: GDI2456.
